A KEGG organism pathway
Organism: Empedobacter haloabium (Prokaryotes > Bacteria > Betaproteobacteria > unclassified Telluria group)
Derived from the reference map by orthology, which does not show that the pathway is active here.

[Reaction sequence 1]
1. Carbamoyl phosphate + L-Ornithine => L-Citrulline. Carbamoyl phosphate + L-Ornithine <=> Orthophosphate + L-Citrulline (R01398, EC 2.1.3.3). Catalysed by ornithine carbamoyltransferase: argF (E7V67_007375).
2. L-Citrulline + L-Aspartate => N-(L-Arginino)succinate. ATP + L-Citrulline + L-Aspartate <=> AMP + Diphosphate + N-(L-Arginino)succinate (R01954, EC 6.3.4.5). Catalysed by argininosuccinate synthase: E7V67_007365.
3. N-(L-Arginino)succinate => L-Arginine + Fumarate. N-(L-Arginino)succinate <=> Fumarate + L-Arginine (R01086, EC 4.3.2.1). Catalysed by argininosuccinate lyase: argH (E7V67_002430).

[Reaction sequence 2 (genes listed for only part of it)]
1. Ammonia => L-Glutamine. ATP + L-Glutamate + Ammonia <=> ADP + Orthophosphate + L-Glutamine (R00253, EC 6.3.1.2). Catalysed by glutamine synthetase: E7V67_001340.
2. L-Glutamine => Carbamoyl phosphate. 2 ATP + L-Glutamine + HCO3- + H2O <=> 2 ADP + Orthophosphate + L-Glutamate + Carbamoyl phosphate (R00575, EC 6.3.5.5). Catalysed by carbamoyl-phosphate synthase large subunit: carB (E7V67_009270); carbamoyl-phosphate synthase small subunit: carA (E7V67_009265).
3. Carbamoyl phosphate => L-Citrulline. Reaction R01398 (argF), as in step 1 of reaction sequence 1.
4. L-Citrulline => N-(L-Arginino)succinate. Reaction R01954 (E7V67_007365), as in step 2 of reaction sequence 1.
5. N-(L-Arginino)succinate => L-Arginine. Reaction R01086 (argH), as in step 3 of reaction sequence 1.
6. L-Arginine => CO2 + Ammonia. Reaction R13308. No gene is listed for this step.

[Reaction sequence 3 (genes listed for only part of it)]
1. L-Glutamate => N-Acetyl-L-glutamate. Acetyl-CoA + L-Glutamate <=> CoA + N-Acetyl-L-glutamate (R00259, EC 2.3.1.1). Catalysed by glutamate N-acetyltransferase / amino-acid N-acetyltransferase: argJ (E7V67_004265); amino-acid N-acetyltransferase: argA (E7V67_020150).
2. N-Acetyl-L-glutamate => N-Acetyl-L-glutamate 5-phosphate. ATP + N-Acetyl-L-glutamate <=> ADP + N-Acetyl-L-glutamate 5-phosphate (R02649, EC 2.7.2.8). Catalysed by acetylglutamate kinase: argB (E7V67_027620).
3. N-Acetyl-L-glutamate 5-phosphate => N-Acetyl-L-glutamate 5-semialdehyde. N-Acetyl-L-glutamate 5-semialdehyde + Orthophosphate + NADP+ <=> N-Acetyl-L-glutamate 5-phosphate + NADPH + H+ (R03443, EC 1.2.1.38). Catalysed by N-acetyl-gamma-glutamyl-phosphate reductase: argC (E7V67_003420).
4. N-Acetyl-L-glutamate 5-semialdehyde => N-Acetylornithine. Reaction R02283. No gene is listed for this step.
5. N-Acetylornithine <=> L-Ornithine. N-Acetylornithine + L-Glutamate <=> L-Ornithine + N-Acetyl-L-glutamate (R02282, EC 2.3.1.35). Catalysed by glutamate N-acetyltransferase / amino-acid N-acetyltransferase: argJ.

[Further reactions]
* L-Glutamate <=> Ammonia. L-Glutamate + NAD+ + H2O <=> 2-Oxoglutarate + Ammonia + NADH + H+ (R00243, EC 1.4.1.2, 1.4.1.3). Catalysed by glutamate dehydrogenase (NAD(P)+): E7V67_009015; glutamate dehydrogenase: E7V67_000415.
* L-Glutamate <=> Ammonia. L-Glutamate + NADP+ + H2O <=> 2-Oxoglutarate + Ammonia + NADPH + H+ (R00248, EC 1.4.1.3). Catalysed by glutamate dehydrogenase (NAD(P)+): E7V67_009015.
* L-Glutamine => Ammonia. L-Glutamine + H2O <=> L-Glutamate + Ammonia (R00256, EC 6.3.5.5). Catalysed by carbamoyl-phosphate synthase large subunit: carB; carbamoyl-phosphate synthase small subunit: carA.
* Urea => Ammonia + HCO3-. Urea + 2 H2O <=> HCO3- + 2 Ammonia (R13420, EC 3.5.1.5). Catalysed by urease subunit alpha: ureC (E7V67_010685); urease subunit beta: E7V67_010680; urease subunit gamma: E7V67_010675.
* 2-Oxoglutarate => L-Glutamate. L-Alanine + 2-Oxoglutarate <=> Pyruvate + L-Glutamate (R00258, EC 2.6.1.2). Catalysed by alanine-synthesizing transaminase: E7V67_019405.

[Compounds on the reference map, across all species]
CO2; Ammonia; L-Glutamate; 2-Oxoglutarate; L-Aspartate; L-Arginine; L-Glutamine; L-Ornithine; Urea; Fumarate; Carbamoyl phosphate; HCO3-; L-Citrulline; N-Acetylornithine; N-Acetyl-L-glutamate; Urea-1-carboxylate; N-Acetyl-L-glutamate 5-semialdehyde; N-(L-Arginino)succinate; N-Acetyl-L-glutamate 5-phosphate; N-Acetyl-L-citrulline; LysW-L-glutamate; LysW-L-glutamyl 5-phosphate; LysW-L-glutamate 5-semialdehyde; LysW-L-ornithine

This pathway is Arginine biosynthesis - Empedobacter haloabium.
KEGG pathway ehb00220
Class: Metabolism > Amino acid metabolism

[Modules complete in this genome]
* Arginine biosynthesis, ornithine => arginine (M00844)

[Related pathways]
* Citrate cycle (TCA cycle); Pyrimidine metabolism; Alanine, aspartate and glutamate metabolism; Arginine and proline metabolism; D-Amino acid metabolism; Nitrogen metabolism
